Molybdopterin biosynthesis in Pogonomyrmex barbatus

Class: Cofactor biosynthesis. Proteins placed by automatic annotation (unreviewed entries).

Member: molybdopterin synthase (EC 2.8.1.12). Genes: LOC105429297 (A0A6I9WH31)
  2 [molybdopterin-synthase sulfur-carrier protein]-C-terminal-Gly-aminoethanethioate + cyclic pyranopterin phosphate + H2O = molybdopterin + 2 [molybdopterin-synthase sulfur-carrier protein]-C-terminal Gly-Gly + 2 H(+) [RHEA:26333]
Member: molybdopterin molybdotransferase (EC 2.10.1.1); molybdopterin adenylyltransferase (EC 2.7.7.75). Genes: LOC105424002 (A0A6I9WKN8), LOC105432717 (A0A6I9WQA3), LOC105432757 (A0A6I9WU15), LOC105432716 (A0A6I9X0C1), LOC105433989 (A0A6I9X543), LOC105434008 (A0A6I9X555)
  adenylyl-molybdopterin + molybdate = Mo-molybdopterin + AMP + H(+) [RHEA:35047]
  molybdopterin + ATP + H(+) = adenylyl-molybdopterin + diphosphate [RHEA:31331]
Member: cyclic pyranopterin monophosphate synthase (EC 4.6.1.17); GTP 3',8-cyclase (EC 4.1.99.22). Genes: LOC105428481 (A0A8N1S654)
  (8S)-3',8-cyclo-7,8-dihydroguanosine 5'-triphosphate = cyclic pyranopterin phosphate + diphosphate [RHEA:49580]
  GTP + AH2 + S-adenosyl-L-methionine = (8S)-3',8-cyclo-7,8-dihydroguanosine 5'-triphosphate + 5'-deoxyadenosine + L-methionine + A + H(+) [RHEA:49576]
